EMBL GEMs Paraoerskovia marina DSM 21750: 4 hydroxyphenylacetate catabolism
Organism: Paraoerskovia marina DSM 21750
4 reactions and 2 genes.
The model file names no subsystems; reactions are grouped by the subsystem or pathway that their identifiers have in BiGG, VMH, KEGG or MetaCyc, so a group may be only a fragment of its pathway.

1. 4 hydroxyphenylacetate 3 monooxygenase FADH2, EC 1.14.14.9
   FADH2 + O2 + 4-Hydroxyphenylacetate -> FAD + H2O + 3-4-Dihydroxyphenylacetate  (cytosol)
   Genes: WP_052366940.1

2. 3 4 dihydroxyphenylacetate 2 3 dioxygenase, EC 1.13.11.15
   O2 + 3-4-Dihydroxyphenylacetate -> H+ + 2-Hydroxy-5-carboxymethylmuconate-Semialdehyde  (cytosol)

3. 5 carboxymethyl 2 hydroxymuconate delta isomerase, EC 5.3.3.10
   5-Carboxymethyl-2-hydroxymuconate -> 5-Carboxy-2-oxohept-3-enedioate  (cytosol)

4. 5 carboxy 2 oxohept 3 enedioate decarboxylation
   H+ + 5-Carboxy-2-oxohept-3-enedioate -> CO2 + 2-Hydroxyhepta-2-4-dienedioate  (cytosol)
   Genes: WP_029253744.1

Genes: WP_052366940.1, WP_029253744.1